Type II secretion/Type IV pili in Muriicola soli MMS17-SY002

Genome GCF_004139715.1 (Bacteroidota); 1 of 27 orthologous groups present.

- PilF, Type IV pilus assembly pilotin PilF, contains TPR repeats (COG3063): EQY75_RS00680 (WP_129601957.1, 500 aa), EQY75_RS05275 (WP_165200533.1, 590 aa), EQY75_RS08075 (WP_129604718.1, 426 aa), EQY75_RS08735 (WP_129605024.1, 653 aa)
Not found in this genome: EpsS (COG6003), FimT (COG4970), GspC (COG3031), GspD (COG1450), GspE (COG2804), GspF (COG1459), GspL (COG4972), GspM (COG3166), GspN (COG6001), GspO (COG1989), GspO (COG2165), GspS (COG6002), ComE (COG4796), PulJ (COG4795), PilO (COG3167), FimV (COG3170), PilA (COG4969), PilE (COG4968), PilJ (COG6004), PilT (COG2805), PilV (COG4967), PilW (COG4966), PilX (COG4726), PilY1 (COG3419), PilX2 (COG6006), PilY2 (COG6005)
